# Tbk1
Organism: Mus musculus (translated from human by orthology)
Modification: phosphorylation
Protein name: Serine/threonine-protein kinase TBK1

Substrates and sites (the sources may list a subunit or partner of the modifying enzyme):
Akt1: Thr308 [HPRD, PhosphoSite, phosphoELM]; Ser473 [HPRD, PhosphoSite, SIGNOR, phosphoELM; PMID 21329883]
Ddah2: Thr203 [PhosphoSite, SIGNOR; PMID 33850055]; Thr211 [PhosphoSite, SIGNOR; PMID 33850055]; Ser245 [PhosphoSite, SIGNOR; PMID 33850055]; Ser253 [PhosphoSite, SIGNOR; PMID 33850055]
E2f1: Ser332 [PhosphoSite, Sparser; PMID 26724859]
Gabarapl2: Ser87 [PhosphoSite]; Ser88 [PhosphoSite]
Htt: Ser13 [PhosphoSite, SIGNOR; PMID 32757223]; Ser16 [PhosphoSite]
Ikbkb: Ser177 [HPRD, PhosphoSite, dbPTM, phosphoELM; PMID 10022904, 10195894, 10783893]; Ser181 [HPRD, PhosphoSite, dbPTM, phosphoELM; PMID 10022904, 10195894, 10783893, 16207722]; Ser672 [HPRD, PhosphoSite, phosphoELM]; Ser675 [HPRD, PhosphoSite, phosphoELM]; Ser682 [HPRD, PhosphoSite, phosphoELM]; Ser697 [HPRD, PhosphoSite, phosphoELM]
Irf3: Ser171 [PhosphoSite]; Ser378 [KEA, PhosphoSite, SIGNOR, phosphoELM; PMID 14703513, 17526488, 9463386, 18440553]; Ser379 [PhosphoSite, REACH, SIGNOR, Sparser, phosphoELM; PMID 18440553, 23746807, 27548204, 29800227, 31882361, 33476576, 33976210, 14703513, 17526488]; Ser388 [PhosphoSite, REACH, RLIMS-P, SIGNOR, Sparser; PMID 18440553, 19211767, 20532218, 22750291, 22904301, 24549848, 28159912, 29800227, 33476576, 33640867, 33710283]; Ser390 [SIGNOR; PMID 18440553]; Ser394 [SIGNOR; PMID 18440553]; Thr396 [PhosphoSite, SIGNOR; PMID 18440553]; Ser397 [SIGNOR; PMID 18440553]
Irf5: Ser157 [SIGNOR; PMID 22412986]; Thr292 [SIGNOR; PMID 22412986]
Irf7: Ser425 [PhosphoSite]; Ser426 [PhosphoSite]; Ser431 [PhosphoSite, Sparser, dbPTM; PMID 22787218, 15367631]
Irs1: Ser265 [HPRD, PhosphoSite, phosphoELM]; Ser302 [HPRD, PhosphoSite, REACH, phosphoELM; PMID 24812431]; Ser307 [HPRD, PhosphoSite, phosphoELM]; Ser336 [HPRD, PhosphoSite, phosphoELM]; Ser340 [HPRD, PhosphoSite, phosphoELM]; Ser522 [HPRD, PhosphoSite, phosphoELM]; Ser526 [HPRD, PhosphoSite, phosphoELM]
Irs2: Ser301 [PhosphoSite, phosphoELM]; Ser303 [HPRD, PhosphoSite, phosphoELM]; Ser381 [HPRD, PhosphoSite, phosphoELM]; Ser385 [HPRD, PhosphoSite, phosphoELM]; Ser573 [HPRD, PhosphoSite, phosphoELM]
Lmo7: Ser699 [PhosphoSite]
Map3k14: Ser48 [PhosphoSite]; Ser89 [PhosphoSite]; Ser113 [PhosphoSite]; Ser153 [PhosphoSite]; Ser349 [PhosphoSite]; Ser354 [PhosphoSite]; Ser357 [PhosphoSite]; Thr690 [PhosphoSite]; Ser728 [PhosphoSite]; Ser752 [PhosphoSite]; Ser820 [PhosphoSite]; Ser821 [PhosphoSite]; Ser862 [PhosphoSite]
Mapt: Ser483 [PhosphoSite]; Ser490 [PhosphoSite]; Ser506 [PhosphoSite]; Ser581 [PhosphoSite]; Ser597 [PhosphoSite]; Ser616 [PhosphoSite]; Ser648 [PhosphoSite]
Mtor: Ser2159 [PhosphoSite, REACH, SIGNOR, Sparser; PMID 29150432, 30223576, 32854217, 33411856, 34245780]
Nfkb1: Ser924 [HPRD, PhosphoSite, phosphoELM]; Ser930 [HPRD, PhosphoSite, phosphoELM]
Nfkbia: Ser32 [HPRD, PhosphoSite, phosphoELM]; Ser36 [HPRD, KEA, PhosphoSite, SIGNOR, phosphoELM; PMID 10783893, 8601309, 9721103, 10398585, 10421793, 12138192, 12403772, 16007147, 7796813, 8657102, 11815618]
Optn: Ser187 [HPRD, PhosphoSite, REACH, RLIMS-P, SIGNOR, Sparser, dbPTM; PMID 21617041, 21862579, 22364875, 22518139, 23178947, 23794264, 25026213, 25923723, 26101267, 26266977, 26365381, 26376340, 27086836, 27247382, 27538435, 27906974, 29282133, 29462587, 29594070, 29755463, 29971063, 30223576, 31295455, 32046060, 32442087, 32962465, 33438778, 34099552]; Ser476 [PhosphoSite, REACH, RLIMS-P, SIGNOR, Sparser; PMID 26365381, 27035970, 27086836, 29246869, 29282133, 29462587, 29594070, 29755463, 29867991, 29971063, 30294276, 32442087, 33544154]; Ser514 [PhosphoSite, REACH, Sparser; PMID 21862579, 26365381, 27086836, 29246869, 29462587, 29594070, 29867991, 29971063, 33544154]; Ser517 [PhosphoSite, REACH, SIGNOR, Sparser; PMID 21862579, 26365381, 27086836, 29246869, 29462587, 29594070, 29867991, 29971063, 33544154]
Pbxip1: Ser143 [PhosphoSite, SIGNOR; PMID 24488098]
Pebp1: Ser109 [PhosphoSite, REACH, RLIMS-P, Sparser; PMID 27753621, 31766768]
Peli1: Ser76 [PhosphoSite]; Thr80 [PhosphoSite]; Thr288 [PhosphoSite]; Ser293 [PhosphoSite]
Prps1: Thr228 [PhosphoSite, SIGNOR; PMID 34343500]
Prps2: Thr228 [PhosphoSite, SIGNOR; PMID 34343500]
Rela: Ser534 [HPRD, KEA, PhosphoSite, REACH, RLIMS-P, SIGNOR, Sparser, phosphoELM; PMID 10521409, 12767944, 12842894, 15128824, 15485852, 15489227, 15849198, 17562815, 19958770, 21593200, 28423339, 30791439]; Ser538 [HPRD, KEA, PhosphoSite, REACH, RLIMS-P, SIGNOR, Sparser, phosphoELM; PMID 10521409, 12767944, 12842894, 15128824, 15485852, 15489227, 15849198, 17562815, 19958770, 21593200, 28423339, 30791439]
Rps6kb1: Thr444 [PhosphoSite]; Ser447 [PhosphoSite]
Rptor: Ser877 [PhosphoSite]
Sike1: Ser133 [PhosphoSite, SIGNOR; PMID 23649622]; Ser185 [PhosphoSite, SIGNOR; PMID 23649622]; Ser187 [PhosphoSite, SIGNOR; PMID 23649622]; Ser188 [PhosphoSite, SIGNOR; PMID 23649622]; Ser190 [PhosphoSite, SIGNOR; PMID 23649622]; Ser198 [PhosphoSite, SIGNOR; PMID 23649622]
Slc6a4: Ser13 [REACH, SIGNOR; PMID 32757223]
Smcr8: Thr797 [PhosphoSite, REACH, Sparser; PMID 28611593, 28696821]
Sqstm1: Ser368 [PhosphoSite, REACH, Sparser; PMID 31810986, 33142830]; Ser405 [PhosphoSite, REACH, RLIMS-P, SIGNOR, Sparser; PMID 22921120, 24818040, 25040165, 25723488, 25972374, 27005665, 27156075, 27404485, 27545679, 27846364, 28871090, 29251796, 29718959, 29930914, 29973599, 30223576, 30332964, 30939964, 31744366, 32175328, 32272761, 33691134, 34026282, 34226595]
Stat2: Thr403 [PhosphoSite]
Stat3: Ser727 [PhosphoSite, REACH, Sparser; PMID 28356390, 32404352, 32732870]; Ser754 [PhosphoSite]
Stat6: Ser407 [SIGNOR; PMID 22000020]; Tyr641 [SIGNOR; PMID 22000020]
Sting1: Ser357 [PhosphoSite, REACH, SIGNOR, Sparser, dbPTM; PMID 18818105, 22394562, 22579474, 24929887, 25254379, 25815785]; Ser365 [PhosphoSite, REACH, Sparser; PMID 25815785, 27857881, 27863906, 29202128, 29241549, 30018345, 30193098, 30321235, 30499584, 31810986, 32532954, 32690950, 32753499, 32962465, 33133062, 33833439, 34099821, 34135889, 34142033, 34471404, 34659260, 34926445]
Tbk1: Ser172 [HPRD, PhosphoSite, REACH, RLIMS-P, Sparser, phosphoELM; PMID 19307177, 21145761, 23333767, 23746807, 24349538, 24549848, 24722368, 25968648, 26581300, 26656453, 28008748, 28049762, 28159912, 28822807, 32034138]
Ticam1: Ser211 [PhosphoSite]
Traf3ip2: Ser147 [PhosphoSite]; Ser209 [PhosphoSite]; Ser222 [PhosphoSite]
Trip12: Ser312 [PhosphoSite]
Zc3h12a: Ser494 [PhosphoSite]; Ser513 [PhosphoSite]